Organism: Monilinia fructicola. Proteins placed by automatic annotation (unreviewed entries).

Sub-pathway: AMP from IMP
Step 1 of 2: adenylosuccinate synthase (EC 6.3.4.4). Genes: EYC84_001137 (A0A5M9JMB3)
  IMP + L-aspartate + GTP = N(6)-(1,2-dicarboxyethyl)-AMP + GDP + phosphate + 2 H(+) [RHEA:15753]
Step 2 of 2: adenylosuccinate lyase (EC 4.3.2.2). Genes: EYC84_009518 (A0A5M9JA63)
  N(6)-(1,2-dicarboxyethyl)-AMP = fumarate + AMP [RHEA:16853]
  (2S)-2-[5-amino-1-(5-phospho-beta-D-ribosyl)imidazole-4-carboxamido]succinate = 5-amino-1-(5-phospho-beta-D-ribosyl)imidazole-4-carboxamide + fumarate [RHEA:23920]

Pathway: AMP biosynthesis via de novo pathway (purine metabolism) in Monilinia fructicola.
